MapMan bin: RNA processing > RNA modification > pseudouridylation
Species: Punica granatum
Database: MapMan bin assignment (PLAZA 5.0)
Identifier: 16.5.3
Parent bin: RNA processing > RNA modification
Child terms with annotated genes: RNA processing > RNA modification > pseudouridylation > tRNA pseudouridine synthase (TruA) (7); RNA processing > RNA modification > pseudouridylation > tRNA pseudouridine synthase (TruB) (1); RNA processing > RNA modification > pseudouridylation > tRNA pseudouridine synthase (TruD) (1); RNA processing > RNA modification > pseudouridylation > dual-specificity tRNA/rRNA pseudouridine synthase (RluA) (6); RNA processing > RNA modification > pseudouridylation > tRNA pseudouridine synthase (Pus10) (1)

RNA processing > RNA modification > pseudouridylation > tRNA pseudouridine synthase (TruA) (7):
PGR083G1997, PGR142G1179, PGR031G3511, PGR042G2919, PGR044G1973, PGR031G1374, PGR083G0927

RNA processing > RNA modification > pseudouridylation > tRNA pseudouridine synthase (TruB) (1):
PGR083G0596

RNA processing > RNA modification > pseudouridylation > tRNA pseudouridine synthase (TruD) (1):
- PGR031G1118

RNA processing > RNA modification > pseudouridylation > dual-specificity tRNA/rRNA pseudouridine synthase (RluA) (6):
PGR083G0448, PGR031G0358, PGR042G3513, PGR142G3028, PGR102G2960, PGR044G0296

RNA processing > RNA modification > pseudouridylation > tRNA pseudouridine synthase (Pus10) (1):
- PGR031G3425
